# Nucleotide excision repair - Zootoca vivipara (common lizard)
KEGG pathway zvi03420
Organism: Zootoca vivipara (common lizard) (Eukaryotes > Animals > Reptiles > Squamata)
Genes are placed on KEGG's reference pathway by orthology. The organism may not use every step.
Class: Genetic Information Processing > Replication and repair

## Genes
  CDK7 (118076917): cyclin-dependent kinase 7 isoform X1 [K02202; EC 2.7.11.22, 2.7.11.23]
  POLE (118076367): DNA polymerase epsilon catalytic subunit A [K02324; EC 2.7.7.7]
  POLE2 (118097699): DNA polymerase epsilon subunit 2 [K02325; EC 2.7.7.7]
  POLE3 (118096087): DNA polymerase epsilon subunit 3 [K02326; EC 2.7.7.7]
  POLD1 (118094522): DNA polymerase delta catalytic subunit [K02327; EC 2.7.7.7]
  POLD2 (118096855): DNA polymerase delta subunit 2 [K02328]
  POLR2A (118094350): DNA-directed RNA polymerase II subunit RPB1 [K03006; EC 2.7.7.6]
  POLR2L (118088373): DNA-directed RNA polymerases I, II, and III subunit RPABC5 [K03007]
  118094482: DNA-directed RNA polymerases I, II, and III subunit RPABC5 [K03007]
  POLR2J (118096846): DNA-directed RNA polymerase II subunit RPB11 [K03008]
  POLR2K (118090060): DNA-directed RNA polymerases I, II, and III subunit RPABC4 [K03009]
  POLR2B (118075428): DNA-directed RNA polymerase II subunit RPB2 [K03010; EC 2.7.7.6]
  POLR2C (118087364): DNA-directed RNA polymerase II subunit RPB3 [K03011]
  POLR2D (118093418): DNA-directed RNA polymerase II subunit RPB4 [K03012]
  POLR2E (118087763): DNA-directed RNA polymerases I, II, and III subunit RPABC1 [K03013]
  POLR2F (118090852): DNA-directed RNA polymerases I, II, and III subunit RPABC2 [K03014]
  POLR2G (118076303): DNA-directed RNA polymerase II subunit RPB7 [K03015]
  GTF2H1 (118087652): transcription initiation factor TFIIH subunit 1 [K03141]
  GTF2H2 (118076912): transcription initiation factor TFIIH subunit 2 [K03142]
  GTF2H3 (118075721): transcription initiation factor TFIIH subunit 3 [K03143]
  GTF2H4 (118081070): transcription initiation factor TFIIH subunit 4 [K03144]
  POLD3 (118085429): DNA polymerase delta subunit 3 [K03504]
  POLD4 (118090209): DNA polymerase delta subunit 4 [K03505]
  POLE4 (118086061): DNA polymerase epsilon subunit 4 [K03506; EC 2.7.7.7]
  RBX1 (118091458): E3 ubiquitin-protein ligase RBX1 [K03868; EC 2.3.2.32]
  PCNA (118087891): proliferating cell nuclear antigen [K04802]
  CCNH (118076692): cyclin H [K06634]
  RPA1 (118096978): replication protein A 70 kDa DNA-binding subunit [K07466]
  DDB2 (118084855): DNA damage-binding protein 2 [K10140]
  ERCC8 (118077068): DNA excision repair protein ERCC-8 isoform X1 [K10570]
  CUL4B (118084348): cullin-4B [K10609]
  CUL4A (118084856): cullin-4A isoform X1 [K10609]
  DDB1 (118089329): DNA damage-binding protein 1 [K10610]
  RPA2 (118086397): replication factor A2 [K10739]
  RPA3 (118091704): replication factor A3 [K10740]
  LIG1 (118095071): DNA ligase 1 isoform X1 [K10747; EC 6.5.1.1, 6.5.1.6, 6.5.1.7]
  RFC1 (118083457): replication factor C subunit 1 [K10754]
  RFC4 (118093524): replication factor C subunit 2/4 [K10755]
  RFC2 (118097344): replication factor C subunit 2/4 [K10755]
  RFC5 (118075997): replication factor C subunit 3/5 [K10756]
  RFC3 (118085525): replication factor C subunit 3/5 [K10756]
  XPC (118080762): xeroderma pigmentosum group C-complementing protein [K10838]
  RAD23A (118097683): UV excision repair protein RAD23 [K10839]
  RAD23B (118097707): UV excision repair protein RAD23 [K10839]
  CETN2 (118084374): centrin-2 [K10840]
  118091707: centrin-2 [K10840]
  ERCC6 (118096229): DNA excision repair protein ERCC-6 [K10841]
  MNAT1 (118079743): CDK-activating kinase assembly factor MAT1 [K10842]
  ERCC3 (118091372): general transcription and DNA repair factor IIH helicase subunit XPB [K10843; EC 5.6.2.4]
  ERCC2 (118086263): general transcription and DNA repair factor IIH helicase subunit XPD [K10844; EC 5.6.2.3]
  GTF2H5 (118081972): TFIIH basal transcription factor complex TTD-A subunit [K10845]
  ERCC5 (118085016): DNA excision repair protein ERCC-5 [K10846]
  XPA (118075389): DNA-repair protein complementing XP-A cells [K10847]
  ERCC4 (118092588): DNA excision repair protein ERCC-4 [K10848; EC 3.1.-.-]
  ERCC1 (118086278): DNA excision repair protein ERCC-1 [K10849]
  UVSSA (118096090): UV-stimulated scaffold protein A [K23720]
